Fatty acid beta-oxidation in Thermoactinomyces mirandus

Class: Lipid metabolism. Proteins placed by automatic annotation (unreviewed entries).

Member: 3-hydroxyacyl-CoA dehydrogenase (EC 1.1.1.35). Genes: H2C83_07605 (A0A7W2ARB9)
  a (3S)-3-hydroxyacyl-CoA + NAD(+) = a 3-oxoacyl-CoA + NADH + H(+) [RHEA:22432]
